AGORA2 Virgibacillus massiliensis Vm 5: Cell wall biosynthesis
Organism: Virgibacillus massiliensis Vm 5
74 reactions and 33 genes.

1. CDP-glycerol polyglycerophosphate glycerophosphotransferase
   N-Acetyl-beta-D-mannosaminyl-1,4-N-acetyl-D- glucosaminyldiphosphoundecaprenol + 45 CDPglycerol ⇌ 45 CMP + 45 proton + Prenol-45n teichoic acid  (cytosol)
   Genes: BN990_RS03105 and (BN990_RS03080 or BN990_RS03010)

2. D-alanine-polyphosphoribitol ligase
   45 D-alanine + 45 ATP + Prenol-45n teichoic acid → 45 AMP + 45 Water + 45 Diphosphate + Prenol-45n teichoic acid-alanine substituted  (cytosol)

3. Teichoic acid D-alanine substituted export
   Peptidoglycan polymer (n-1 subunits) + Prenol-45n teichoic acid-alanine substituted ⇌ glycerol teichoic acid (n=45), linked, D-ala substituted + Undecaprenyl phosphate  (cytosol)
   Genes: BN990_RS03115 and BN990_RS03110

4. UDP-N-acetylglucosamine:undecaprenylphosphate N-acetylglucosamine -1-phosphate transferase, EC 2.7.8.33
   UDP-N-acetyl-alpha-D-glucosamine(2-) + Undecaprenyl phosphate → UMP + Undecaprenyl diphospho N-acetyl-glucosamine  (cytosol)
   Genes: BN990_RS03025 or BN990_RS03150 or BN990_RS02980

5. Minor teichoic acid synthesis (n=30)
   Water + 30 UDP-N-acetyl-D-galactosamine(2-) + 30 UDPglucose ⇌ minor teichoic acid (acetylgalactosamine glucose phosphate, n=30) + 30 UDP + 30 UMP  (cytosol)
   Genes: BN990_RS03100

6. phospho-N-acetylmuramoyl-pentapeptide-transferase (gamma-glutamate), EC 2.7.8.13
   UDP-N-acetylmuramoyl-L-alanyl-gamma-D-glutamyl-L-lysyl-D-alanyl-D-alanine + Undecaprenyl phosphate → Undecaprenyl-diphospho-N-acetylmuramoyl-L-alanyl-gamma-D-glutamyl-L-lysyl-D-alanyl-D-alanine + UMP  (cytosol)
   Genes: BN990_RS12060

7. UDP-N-acetylglucosamine-N-acetylmuramyl-(pentapeptide)pyrophosphoryl-undecaprenol N-acetylglucosamine transferase, EC 2.4.1.227
   Undecaprenyl-diphospho-N-acetylmuramoyl-L-alanyl-gamma-D-glutamyl-L-lysyl-D-alanyl-D-alanine + UDP-N-acetyl-alpha-D-glucosamine(2-) → proton + Undecaprenyl-diphospho-N-acetylmuramoyl-(N-acetylglucosamine)-L-alanyl-gamma-D-glutamyl-L-lysyl-D-alanyl-D-alanine + UDP  (cytosol)
   Genes: BN990_RS14750

8. glutamine synthetase (uaaGgla), EC 6.3.1.2
   ATP + Ammonium + Undecaprenyl-diphospho-N-acetylmuramoyl-(N-acetylglucosamine)-L-alanyl-gamma-D-glutamyl-L-lysyl-D-alanyl-D-alanine → ADP + proton + hydrogenphosphate + Undecaprenyl-diphospho-N-acetylmuramoyl-(N-acetylglucosamine)-L-alanyl-D-isoglutaminyl-L-lysyl-D-alanyl-D-alanine  (cytosol)
   Genes: BN990_RS10715

9. phospho-N-acetylmuramoyl-pentapeptide-transferase (meso-2,6-diaminopimelate), EC 2.7.8.13
   Undecaprenyl phosphate + UDP-N-acetylmuramoyl-L-alanyl-D-glutamyl-meso-2,6-diaminopimeloyl-D-alanyl-D-alanine → Undecaprenyl-diphospho-N-acetylmuramoyl-L-alanyl-D-glutamyl-meso-2,6-diaminopimeloyl-D-alanyl-D-alanine + UMP  (cytosol)
   Genes: BN990_RS12060

10. UDP-N-acetylglucosamine-N-acetylmuramyl-(pentapeptide)pyrophosphoryl-undecaprenol N-acetylglucosamine transferase, EC 2.4.1.227
   UDP-N-acetyl-alpha-D-glucosamine(2-) + Undecaprenyl-diphospho-N-acetylmuramoyl-L-alanyl-D-glutamyl-meso-2,6-diaminopimeloyl-D-alanyl-D-alanine → proton + Undecaprenyl-diphospho-N-acetylmuramoyl-(N-acetylglucosamine)-L-ala-D-glu-meso-2,6-diaminopimeloyl-D-ala-D-ala + UDP  (cytosol)
   Genes: BN990_RS14750

11. glutamine synthetase (uaagmda), EC 6.3.1.2
   ATP + Ammonium + Undecaprenyl-diphospho-N-acetylmuramoyl-(N-acetylglucosamine)-L-ala-D-glu-meso-2,6-diaminopimeloyl-D-ala-D-ala → ADP + proton + hydrogenphosphate + Undecaprenyl-diphospho-N-acetylmuramoyl-(N-acetylglucosamine)-L-alanyl-D-glutaminyl-meso-2,6-diaminopimeloyl-D-alanyl-D-alanine  (cytosol)
   Genes: BN990_RS10715

12. Peptidoglycan subunit synthesis
   Peptidoglycan polymer (n-1 subunits) + proton + Undecaprenyl-diphospho-N-acetylmuramoyl-(N-acetylglucosamine)-L-ala-D-glu-meso-2,6-diaminopimeloyl-D-ala-D-ala → Peptidoglycan polymer (n subunits) + Carbon dioxide + Undecaprenyl diphosphate  (cytosol)
   Genes: BN990_RS07610 or BN990_RS14395 or BN990_RS10245 or BN990_RS02570

13. undecaprenyl-diphosphatase, EC 3.6.1.27
   Water + Undecaprenyl diphosphate → proton + hydrogenphosphate + Undecaprenyl phosphate  (cytosol)
   Genes: BN990_RS14225

14. Teichoic acid glucose substituted export
   Peptidoglycan polymer (n-1 subunits) + Prenol-45n teichoic acid-glucose substituted ⇌ glycerol teichoic acid (n=45), linked, glucose substituted + Undecaprenyl phosphate  (cytosol)
   Genes: BN990_RS03115 and BN990_RS03110

15. Teichoic acid unsubstituted export
   Peptidoglycan polymer (n-1 subunits) + Prenol-45n teichoic acid ⇌ glycerol teichoic acid (n=45), linked, unsubstituted + Undecaprenyl phosphate  (cytosol)
   Genes: BN990_RS03115 and BN990_RS03110

16. Polyglycerol-phosphate alpha-glucosyltransferase
   Prenol-45n teichoic acid + 45 UDPglucose ⇌ 45 proton + Prenol-45n teichoic acid-glucose substituted + 45 UDP  (cytosol)
   Genes: BN990_RS03145 or BN990_RS04620

17. glucosamine-1-phosphate N-acetyltransferase, EC 2.3.1.157
   Acetyl-CoA + D-Glucosamine 1-phosphate → N-Acetyl-D-glucosamine 1-phosphate + Coenzyme A + proton  (cytosol)
   Genes: BN990_RS00150 and BN990_RS00150

18. glutamine synthetase (uaaAgld), EC 6.3.1.2
   ATP + Ammonium + Undecaprenyl-diphospho-N-acetylmuramoyl-(N-acetylglucosamine)-L-alanyl-D-glutamyl-L-lysyl-D-alanyl-D-alanine → ADP + proton + hydrogenphosphate + Undecaprenyl-diphospho-N-acetylmuramoyl-(N-acetylglucosamine)-L-alanyl-D-glutaminyl-L-lysyl-D-alanyl-D-alanine  (cytosol)
   Genes: BN990_RS10715

19. Hexadecanoyl(palmitoyl)-glycerol-3-phosphate O-acyltransferase
   Glycerol 3-phosphate + fa6coa,Iso-C16:0 CoA Isohexadecanoyl-CoA ⇌ 1-hexadecanoyl-sn-glycerol 3-phosphate + Coenzyme A  (cytosol)
   Genes: BN990_RS11770 and BN990_RS10550

20. isoheptadecanoyl-UDP-glucosyltransferase (monoglucosyl)
   1,2-Diisoheptadecanoyl-sn-glycerol + UDPglucose ⇌ proton + Monoglucosyl-1,2 diisoheptadecanoylglycerol + UDP  (cytosol)
   Genes: BN990_RS06300

21. isoheptadecanoyl-UDP-glucosyltransferase (diglucosyl)
   Monoglucosyl-1,2 diisoheptadecanoylglycerol + UDPglucose ⇌ Diglucosyl-1,2 diisoheptadecanoylglycerol + proton + UDP  (cytosol)
   Genes: BN990_RS06300

22. isoheptadecanoyl-lipoteichoic acid synthesis (n=24), linked, unsubstituted, EC 2.7.8.12
   24 CDPglycerol + Diglucosyl-1,2 diisoheptadecanoylglycerol ⇌ 24 CMP + 24 proton + Isoheptadecanoyllipoteichoic acid (n=24), linked, unsubstituted  (cytosol)
   Genes: BN990_RS03105

23. Isoheptadecanoyl-lipoteichoic acid synthesis n=24 linked glucose substituted
   Isoheptadecanoyllipoteichoic acid (n=24), linked, unsubstituted + 24 UDPglucose ⇌ 24 proton + Isoheptadecanoyllipoteichoic acid (n=24), linked, glucose substituted + 24 UDP  (cytosol)
   Genes: BN990_RS03145 or BN990_RS04620

24. Isoheptadecanoyl-lipoteichoic acid synthesis n=24 unlinked D-alanine substituted
   24 D-alanine + 24 ATP + Isoheptadecanoyllipoteichoic acid (n=24), linked, unsubstituted → 24 AMP + 24 Water + Isoheptadecanoyllipoteichoic acid (n=24), linked, D-alanine substituted + 24 Diphosphate  (cytosol)

25. isoheptadecanoyl-lipoteichoic acid synthesis (n=24), linked, N-acetylglucosamine substituted, EC 2.7.8.-
   Isoheptadecanoyllipoteichoic acid (n=24), linked, unsubstituted + 24 UDP-N-acetyl-alpha-D-glucosamine(2-) ⇌ 24 proton + Isoheptadecanoyllipoteichoic acid (n=24), linked, N-acetyl-D-glucosamine + 24 UDP  (cytosol)
   Genes: BN990_RS03150 or BN990_RS03025 or BN990_RS02980

26. isopentadecanoyl-UDP-glucosyltransferase (monoglucosyl)
   1,2-Diisopentadecanoyl-sn-glycerol + UDPglucose ⇌ proton + Monoglucosyl-1,2 diisopentadecanoylglycerol + UDP  (cytosol)
   Genes: BN990_RS06300

27. isopentadecanoyl-UDP-glucosyltransferase (diglucosyl)
   Monoglucosyl-1,2 diisopentadecanoylglycerol + UDPglucose ⇌ Diglucosyl-1,2 diisopentadecanoylglycerol + proton + UDP  (cytosol)
   Genes: BN990_RS06300

28. isopentadecanoyl-lipoteichoic acid synthesis (n=24), linked, unsubstituted, EC 2.7.8.12
   24 CDPglycerol + Diglucosyl-1,2 diisopentadecanoylglycerol ⇌ 24 CMP + 24 proton + Isopentadecanoyllipoteichoic acid (n=24), linked, unsubstituted  (cytosol)
   Genes: BN990_RS03105

29. Isopentadecanoyl-lipoteichoic acid synthesis n=24 linked glucose substituted
   Isopentadecanoyllipoteichoic acid (n=24), linked, unsubstituted + 24 UDPglucose ⇌ 24 proton + Isopentadecanoyllipoteichoic acid (n=24), linked, glucose substituted + 24 UDP  (cytosol)
   Genes: BN990_RS04620 or BN990_RS03145

30. isopentadecanoyl-lipoteichoic acid synthesis (n=24), linked, N-acetylglucosamine substituted, EC 2.7.8.-
   Isopentadecanoyllipoteichoic acid (n=24), linked, unsubstituted + 24 UDP-N-acetyl-alpha-D-glucosamine(2-) ⇌ 24 proton + Isopentadecanoyllipoteichoic acid (n=24), linked, N-acetyl-D-glucosamine + 24 UDP  (cytosol)
   Genes: BN990_RS03025 or BN990_RS03150 or BN990_RS02980

31. isotetradecanoyl-UDP-glucosyltransferase (monoglucosyl)
   1,2-Diisotetradecanoyl-sn-glycerol + UDPglucose ⇌ proton + Monoglucosyl-1,2 diisotetradecanoylglycerol + UDP  (cytosol)
   Genes: BN990_RS06300

32. isotetradecanoyl-UDP-glucosyltransferase (diglucosyl)
   Monoglucosyl-1,2 diisotetradecanoylglycerol + UDPglucose ⇌ Diglucosyl-1,2 diisotetradecanoylglycerol + proton + UDP  (cytosol)
   Genes: BN990_RS06300

33. isotetradecanoyl-lipoteichoic acid synthesis (n=24), linked, unsubstituted, EC 2.7.8.12
   24 CDPglycerol + Diglucosyl-1,2 diisotetradecanoylglycerol ⇌ 24 CMP + 24 proton + Isotetradecanoyllipoteichoic acid (n=24), linked, unsubstituted  (cytosol)
   Genes: BN990_RS03105

34. Isotetradecanoyl-lipoteichoic acid synthesis n=24 linked glucose substituted
   Isotetradecanoyllipoteichoic acid (n=24), linked, unsubstituted + 24 UDPglucose ⇌ 24 proton + Isotetradecanoyllipoteichoic acid (n=24), linked, glucose substituted + 24 UDP  (cytosol)
   Genes: BN990_RS03145 or BN990_RS04620

35. isotetradecanoyl-lipoteichoic acid synthesis (n=24), linked, N-acetylglucosamine substituted, EC 2.7.8.-
   Isotetradecanoyllipoteichoic acid (n=24), linked, unsubstituted + 24 UDP-N-acetyl-alpha-D-glucosamine(2-) ⇌ 24 proton + Isotetradecanoyllipoteichoic acid (n=24), linked, N-acetyl-D-glucosamine + 24 UDP  (cytosol)
   Genes: BN990_RS03150 or BN990_RS03025 or BN990_RS02980

36. isohexadecanoyl-UDP-glucosyltransferase (monoglucosyl)
   1,2-Diisohexadecanoyl-sn-glycerol + UDPglucose ⇌ proton + Monoglucosyl-1,2 diisohexadecanoylglycerol + UDP  (cytosol)
   Genes: BN990_RS06300

37. isohexadecanoyl-UDP-glucosyltransferase (diglucosyl)
   Monoglucosyl-1,2 diisohexadecanoylglycerol + UDPglucose ⇌ Diglucosyl-1,2 diisohexadecanoylglycerol + proton + UDP  (cytosol)
   Genes: BN990_RS06300

38. isohexadecanoyl-lipoteichoic acid synthesis (n=24), linked, unsubstituted, EC 2.7.8.12
   24 CDPglycerol + Diglucosyl-1,2 diisohexadecanoylglycerol ⇌ 24 CMP + 24 proton + Isohexadecanoyllipoteichoic acid (n=24), linked, unsubstituted  (cytosol)
   Genes: BN990_RS03105

39. Isohexadecanoyl-lipoteichoic acid synthesis n=24 linked glucose substituted
   Isohexadecanoyllipoteichoic acid (n=24), linked, unsubstituted + 24 UDPglucose ⇌ 24 proton + Isohexadecanoyllipoteichoic acid (n=24), linked, glucose substituted + 24 UDP  (cytosol)
   Genes: BN990_RS04620 or BN990_RS03145

40. isohexadecanoyl-lipoteichoic acid synthesis (n=24), linked, N-acetylglucosamine substituted, EC 2.7.8.-
   Isohexadecanoyllipoteichoic acid (n=24), linked, unsubstituted + 24 UDP-N-acetyl-alpha-D-glucosamine(2-) ⇌ 24 proton + Isohexadecanoyllipoteichoic acid (n=24), linked, N-acetyl-D-glucosamine + 24 UDP  (cytosol)
   Genes: BN990_RS02980 or BN990_RS03025 or BN990_RS03150

41. Myristoyl-UDP-glucosyltransferase monoglucosyl
   1,2-Diacyl-sn-glycerol (ditetradecanoyl, n-C14:0) + UDPglucose ⇌ proton + Monoglucosyl-1,2 dimyristoylglycerol + UDP  (cytosol)
   Genes: BN990_RS06300

42. Myristoyl-UDP-glucosyltransferase diglucosyl
   Monoglucosyl-1,2 dimyristoylglycerol + UDPglucose ⇌ Diglucosyl-1,2 dimyristoylglycerol + proton + UDP  (cytosol)
   Genes: BN990_RS06300

43. myristoyl-lipoteichoic acid synthesis (n=24), linked, unsubstituted, EC 2.7.8.12
   24 CDPglycerol + Diglucosyl-1,2 dimyristoylglycerol ⇌ 24 CMP + 24 proton + Myristoyllipoteichoic acid (n=24), linked, unsubstituted  (cytosol)
   Genes: BN990_RS03105

44. Myristoyl-lipoteichoic acid synthesis n=24 linked glucose substituted
   Myristoyllipoteichoic acid (n=24), linked, unsubstituted + 24 UDPglucose ⇌ 24 proton + Myristoyllipoteichoic acid (n=24), linked, glucose substituted + 24 UDP  (cytosol)
   Genes: BN990_RS04620 or BN990_RS03145

45. myristoyl-lipoteichoic acid synthesis (n=24), linked, N-acetylglucosamine substituted, EC 2.7.8.-
   Myristoyllipoteichoic acid (n=24), linked, unsubstituted + 24 UDP-N-acetyl-alpha-D-glucosamine(2-) ⇌ 24 proton + Myristoyllipoteichoic acid (n=24), linked, N-acetyl-D-glucosamine + 24 UDP  (cytosol)
   Genes: BN990_RS03150 or BN990_RS03025 or BN990_RS02980

46. phosphoglucosamine mutase, EC 5.4.2.10
   D-Glucosamine 1-phosphate ⇌ D-Glucosamine 6-phosphate  (cytosol)
   Genes: BN990_RS17510

47. Palmitoyl-UDP-glucosyltransferase monoglucosyl
   1,2-Diacyl-sn-glycerol (dihexadecanoyl, n-C16:0) + UDPglucose ⇌ proton + Monoglucosyl-1,2 dipalmitoylglycerol + UDP  (cytosol)
   Genes: BN990_RS06300

48. Palmitoyl-UDP-glucosyltransferase diglucosyl
   Monoglucosyl-1,2 dipalmitoylglycerol + UDPglucose ⇌ Diglucosyl-1,2 dipalmitoylglycerol + proton + UDP  (cytosol)
   Genes: BN990_RS06300

49. palmitoyl-lipoteichoic acid synthesis (n=24), linked, unsubstituted, EC 2.7.8.12
   24 CDPglycerol + Diglucosyl-1,2 dipalmitoylglycerol ⇌ 24 CMP + 24 proton + Palmitoyllipoteichoic acid (n=24), linked, unsubstituted  (cytosol)
   Genes: BN990_RS03105

50. Palmitoyl-lipoteichoic acid synthesis n=24 linked glucose substituted
   Palmitoyllipoteichoic acid (n=24), linked, unsubstituted + 24 UDPglucose ⇌ 24 proton + Palmitoyllipoteichoic acid (n=24), linked, glucose substituted + 24 UDP  (cytosol)
   Genes: BN990_RS04620 or BN990_RS03145

51. palmitoyl-lipoteichoic acid synthesis (n=24), linked, N-acetylglucosamine substituted, EC 2.7.8.-
   Palmitoyllipoteichoic acid (n=24), linked, unsubstituted + 24 UDP-N-acetyl-alpha-D-glucosamine(2-) ⇌ 24 proton + Palmitoyllipoteichoic acid (n=24), linked, N-acetyl-D-glucosamine + 24 UDP  (cytosol)
   Genes: BN990_RS02980 or BN990_RS03025 or BN990_RS03150

52. Stearoyl-glycerol-3-phosphate O-acyltransferase
   Glycerol 3-phosphate + Stearoyl-CoA (n-C18:0CoA) → 1-octadecanoyl-sn-glycerol 3-phosphate + Coenzyme A  (cytosol)
   Genes: BN990_RS11770 and BN990_RS10550

53. Stearoyl-UDP-glucosyltransferase monoglucosyl
   1,2-Diacyl-sn-glycerol (dioctadecanoyl, n-C18:0) + UDPglucose → proton + Monoglucosyl-1,2 distearoylglycerol + UDP  (cytosol)
   Genes: BN990_RS06300

54. Stearoyl-UDP-glucosyltransferase diglucosyl
   Monoglucosyl-1,2 distearoylglycerol + UDPglucose → Diglucosyl-1,2 distearoylglycerol + proton + UDP  (cytosol)
   Genes: BN990_RS06300

55. stearoyl-lipoteichoic acid synthesis (n=24), linked, unsubstituted, EC 2.7.8.12
   24 CDPglycerol + Diglucosyl-1,2 distearoylglycerol ⇌ 24 CMP + 24 proton + Stearoyllipoteichoic acid (n=24), linked, unsubstituted  (cytosol)
   Genes: BN990_RS03105

56. Stearoyl-lipoteichoic acsd synthesis n=24 linked glucose substituted
   Stearoyllipoteichoic acid (n=24), linked, unsubstituted + 24 UDPglucose ⇌ 24 proton + Stearoyllipoteichoic acid (n=24), linked, glucose substituted + 24 UDP  (cytosol)
   Genes: BN990_RS04620 or BN990_RS03145

57. Stearoyl-lipoteichoic acid synthesis n=24 unlinked D-alanine substituted
   24 D-alanine + 24 ATP + Stearoyllipoteichoic acid (n=24), linked, unsubstituted → 24 AMP + 24 Water + 24 Diphosphate + Stearoyllipoteichoic acid (n=24), linked, D-alanine substituted  (cytosol)

58. stearoyl-lipoteichoic acid synthesis (n=24), linked, N-acetylglucosamine substituted, EC 2.7.8.-
   Stearoyllipoteichoic acid (n=24), linked, unsubstituted + 24 UDP-N-acetyl-alpha-D-glucosamine(2-) ⇌ 24 proton + Stearoyllipoteichoic acid (n=24), linked, N-acetyl-D-glucosamine + 24 UDP  (cytosol)
   Genes: BN990_RS03150 or BN990_RS03025 or BN990_RS02980

59. Tetradecanoyl-CoA(myristoyl)-glycerol-3-phosphate O-acyltransferase
   Glycerol 3-phosphate + Tetradecanoyl-CoA (n-C14:0CoA) ⇌ 1-tetradecanoyl-sn-glycerol 3-phosphate + Coenzyme A  (cytosol)
   Genes: BN990_RS10550 and BN990_RS11770

60. DTDP-4-Dehydrorhamnose 3, 5-Epimerase, EC 5.1.3.13
   dTDP-4-dehydro-6-deoxy-alpha-D-glucose(2-) → dTDP-4-dehydro-6-deoxy-L-mannose(2-)  (cytosol)
   Genes: BN990_RS04665

61. anteisopentadecanoyl-lipoteichoic acid synthesis (n=24), linked, unsubstituted, EC 2.7.8.12
   24 CDPglycerol + Diglucosyl-1,2 dianteisopentadecanoylglycerol ⇌ Anteisopentadecanoyllipoteichoic acid (n=24), linked, unsubstituted + 24 CMP + 24 proton  (cytosol)
   Genes: BN990_RS03105

62. Anteisopentadecanoyl-lipoteichoic acid synthesis n=24 linked glucose substituted
   Anteisopentadecanoyllipoteichoic acid (n=24), linked, unsubstituted + 24 UDPglucose ⇌ Anteisopentadecanoyllipoteichoic acid (n=24), linked, glucose substituted + 24 proton + 24 UDP  (cytosol)
   Genes: BN990_RS04620 or BN990_RS03145

63. anteisopentadecanoyl-lipoteichoic acid synthesis (n=24), linked, N-acetylglucosamine substituted, EC 2.7.8.-
   Anteisopentadecanoyllipoteichoic acid (n=24), linked, unsubstituted + 24 UDP-N-acetyl-alpha-D-glucosamine(2-) ⇌ Anteisopentadecanoyllipoteichoic acid (n=24), linked, N-acetyl-D-glucosamine + 24 proton + 24 UDP  (cytosol)
   Genes: BN990_RS02980 or BN990_RS03150 or BN990_RS03025

64. anteisoheptadecanoyl-lipoteichoic acid synthesis (n=24), linked, unsubstituted, EC 2.7.8.12
   24 CDPglycerol + Diglucosyl-1,2 dianteisoheptadecanoylglycerol ⇌ Anteisoheptadecanoyllipoteichoic acid (n=24), linked, unsubstituted + 24 CMP + 24 proton  (cytosol)
   Genes: BN990_RS03105

65. Anteisoheptadecanoyl-lipoteichoic acid synthesis n=24 linked glucose substituted
   Anteisoheptadecanoyllipoteichoic acid (n=24), linked, unsubstituted + 24 UDPglucose ⇌ Anteisoheptadecanoyllipoteichoic acid (n=24), linked, glucose substituted + 24 proton + 24 UDP  (cytosol)
   Genes: BN990_RS03145 or BN990_RS04620

66. Anteisoheptadecanoyl-lipoteichoic acid synthesis n=24 unlinked D-alanine substituted
   Anteisoheptadecanoyllipoteichoic acid (n=24), linked, unsubstituted + 24 D-alanine + 24 ATP → Anteisoheptadecanoyllipoteichoic acid (n=24), linked, D-alanine substituted + 24 AMP + 24 Water + 24 Diphosphate  (cytosol)

67. anteisoheptadecanoyl-lipoteichoic acid synthesis (n=24), linked, N-acetylglucosamine substituted, EC 2.7.8.-
   Anteisoheptadecanoyllipoteichoic acid (n=24), linked, unsubstituted + 24 UDP-N-acetyl-alpha-D-glucosamine(2-) ⇌ Anteisoheptadecanoyllipoteichoic acid (n=24), linked, N-acetyl-D-glucosamine + 24 proton + 24 UDP  (cytosol)
   Genes: BN990_RS02980 or BN990_RS03150 or BN990_RS03025

68. UDP-N-acetylenolpyruvoylglucosamine reductase, EC 1.1.1.158
   proton + Nicotinamide adenine dinucleotide phosphate - reduced + UDP-N-acetyl-3-O-(1-carboxyvinyl)-D-glucosamine → Nicotinamide adenine dinucleotide phosphate + UDP-N-acetylmuramate  (cytosol)
   Genes: BN990_RS15935

69. UDP-N-acetylmuramoyl-L-alanine synthetase, EC 6.3.2.8
   L-alanine + ATP + UDP-N-acetylmuramate → ADP + proton + hydrogenphosphate + UDP-N-acetylmuramoyl-L-alanine  (cytosol)
   Genes: BN990_RS07555

70. UDP-N-acetylmuramoyl-L-alanyl-D-glutamate synthetase, EC 6.3.2.9
   ATP + D-Glutamate + UDP-N-acetylmuramoyl-L-alanine → ADP + proton + hydrogenphosphate + UDP-N-acetylmuramoyl-L-alanyl-D-glutamate  (cytosol)
   Genes: BN990_RS12055

71. UDP-N-acetylmuramoyl-L-alanyl-D-glutamyl-meso-2,6-diaminopimelate synthetase, EC 6.3.2.13
   meso-2,6-Diaminoheptanedioate + ATP + UDP-N-acetylmuramoyl-L-alanyl-D-glutamate → ADP + proton + hydrogenphosphate + UDP-N-acetylmuramoyl-L-alanyl-D-gamma-glutamyl-meso-2,6-diaminopimelate  (cytosol)
   Genes: BN990_RS12070 or BN990_RS08940

72. UDP-N-acetylmuramoyl-L-alanyl-D-glutamyl-meso-2,6-diaminopimeloyl-D-alanyl-D-alanine synthetase, EC 6.3.2.15
   D-Alanyl-D-alanine + ATP + UDP-N-acetylmuramoyl-L-alanyl-D-gamma-glutamyl-meso-2,6-diaminopimelate → ADP + proton + hydrogenphosphate + UDP-N-acetylmuramoyl-L-alanyl-D-glutamyl-meso-2,6-diaminopimeloyl-D-alanyl-D-alanine  (cytosol)

73. Undecaprenyl diphosphate synthase, EC 2.5.1.31
   Farnesyl diphosphate + 8 Isopentenyl diphosphate → 8 Diphosphate + Undecaprenyl diphosphate  (cytosol)
   Genes: BN990_RS16720 or BN990_RS11435

74. URFGTT, EC 2.1.1.-
   2-Octaprenyl-6-methoxy-1,4-benzoquinone + S-Adenosyl-L-methionine → 2-Octaprenyl-3-methyl-6-methoxy-1,4-benzoquinone + S-Adenosyl-L-homocysteine + proton  (cytosol)
   Genes: BN990_RS17225